Transport, plasma membrane (Alcohols and acids) in Aspergillus oryzae
Subsystem of pAo_RIB40 (panAsp-GEM), a genome-scale metabolic model of Aspergillus oryzae. It holds 15 reactions.

1. Ethanol plasma membrane transport
   ethanol [extracellular] ⇌ ethanol [cytoplasm]

2. Methanol plasma membrane transport
   methanol [extracellular] ⇌ methanol [cytoplasm]

3. Acetate plasma membrane transport
   acetate [extracellular] ⇌ acetate [cytoplasm]

4. Formate plasma membrane transport
   formate [extracellular] ⇌ formate [cytoplasm]

5. L-Lactate plasma membrane transport
   (S)-lactate [extracellular] ⇌ (S)-lactate [cytoplasm]

6. Lactate plasma membrane transport
   (R)-lactate [extracellular] ⇌ (R)-lactate [cytoplasm]

7. Pyruvate plasma membrane transport
   pyruvate [extracellular] ⇌ pyruvate [cytoplasm]

8. Succinate plasma membrane transport
   succinate [extracellular] ⇌ succinate [cytoplasm]

9. Malate plasma membrane transport
   (S)-malate [extracellular] ⇌ (S)-malate [cytoplasm]

10. 2-oxoglutarate plasma membrane transport
   2-oxoglutarate [extracellular] ⇌ 2-oxoglutarate [cytoplasm]

11. Citrate plasma membrane transport
   citrate [extracellular] ⇌ citrate [cytoplasm]

12. Fumarate plasma membrane transport
   fumarate [extracellular] ⇌ fumarate [cytoplasm]

13. Isocitrate plasma membrane transport
   isocitrate [extracellular] ⇌ isocitrate [cytoplasm]

14. Oxalate plasma membrane transport
   oxalate [extracellular] ⇌ oxalate [cytoplasm]

15. Oxaloacetate plasma membrane transport
   oxaloacetate [extracellular] ⇌ oxaloacetate [cytoplasm]